Glycerol fermentation in Monilinia fructigena

Class: Polyol metabolism. Proteins placed by automatic annotation (unreviewed entries).

Sub-pathway: glycerone phosphate from glycerol (oxidative route)
Step 2 of 2: glycerone kinase (EC 2.7.1.29); triokinase (EC 2.7.1.28). Genes: DID88_001388 (A0A395IXA4)
  dihydroxyacetone + ATP = dihydroxyacetone phosphate + ADP + H(+) [RHEA:15773]
  D-glyceraldehyde + ATP = D-glyceraldehyde 3-phosphate + ADP + H(+) [RHEA:13941]
